Organism: Primorskyibacter sedentarius. Proteins placed by automatic annotation (unreviewed entries).

Sub-pathway: N(2)-acetyl-L-ornithine from L-glutamate
Step 1 of 4: amino-acid N-acetyltransferase (EC 2.3.1.1); glutamate N-acetyltransferase (EC 2.3.1.35). Genes: argJ (EDD52_10427, A0A4V2UPA7)
  L-glutamate + acetyl-CoA = N-acetyl-L-glutamate + CoA + H(+) [RHEA:24292]
  N(2)-acetyl-L-ornithine + L-glutamate = N-acetyl-L-glutamate + L-ornithine [RHEA:15349]
Step 2 of 4: acetylglutamate kinase (EC 2.7.2.8). Genes: argB (EDD52_110151, A0A4R3JA93)
  N-acetyl-L-glutamate + ATP = N-acetyl-L-glutamyl 5-phosphate + ADP [RHEA:14629]
Step 3 of 4: N-acetyl-gamma-glutamyl-phosphate reductase (EC 1.2.1.38). Genes: argC (EDD52_10790, A0A4R3JC75)
  N-acetyl-L-glutamate 5-semialdehyde + phosphate + NADP(+) = N-acetyl-L-glutamyl 5-phosphate + NADPH + H(+) [RHEA:21588]
Step 4 of 4: acetylornithine transaminase (EC 2.6.1.11). Genes: argD (EDD52_101634, A0A4R3JPJ1)
  N(2)-acetyl-L-ornithine + 2-oxoglutarate = N-acetyl-L-glutamate 5-semialdehyde + L-glutamate [RHEA:18049]

Sub-pathway: carbamoyl phosphate from bicarbonate
Step 1 of 1: carbamoyl-phosphate synthase (glutamine-hydrolyzing) (EC 6.3.5.5). Genes: carA (EDD52_109155, A0A4R3JAN4)
  hydrogencarbonate + L-glutamine + 2 ATP + H2O = carbamoyl phosphate + L-glutamate + 2 ADP + phosphate + 2 H(+) [RHEA:18633]
  L-glutamine + H2O = L-glutamate + NH4(+) [RHEA:15889]
Step 1 of 1: carbamoyl-phosphate synthase (glutamine-hydrolyzing) (EC 6.3.5.5); carbamoyl-phosphate synthase (ammonia) (EC 6.3.4.16). Genes: carB (EDD52_110166, A0A4V2UNG5)
  hydrogencarbonate + L-glutamine + 2 ATP + H2O = carbamoyl phosphate + L-glutamate + 2 ADP + phosphate + 2 H(+) [RHEA:18633]
  hydrogencarbonate + NH4(+) + 2 ATP = carbamoyl phosphate + 2 ADP + phosphate + 2 H(+) [RHEA:18029]

Sub-pathway: L-arginine from L-ornithine and carbamoyl phosphate
Step 2 of 3: argininosuccinate synthase (EC 6.3.4.5). Genes: argG (EDD52_102177, A0A4R3JLA7)
  L-citrulline + L-aspartate + ATP = 2-(N(omega)-L-arginino)succinate + AMP + diphosphate + H(+) [RHEA:10932]
Step 3 of 3: argininosuccinate lyase (EC 4.3.2.1). Genes: argH (EDD52_13210, A0A4R3IVW0), argH (EDD52_12531, A0A4R3J3S1)
  2-(N(omega)-L-arginino)succinate = fumarate + L-arginine [RHEA:24020]

Pathway: L-arginine biosynthesis (amino-acid biosynthesis) in Primorskyibacter sedentarius.
